EMBL GEMs Rhodospira trueperi ATCC 700224: Citric Acid Cycle
Organism: Rhodospira trueperi ATCC 700224
12 reactions and 16 genes.
The model file names no subsystems; reactions are grouped by the subsystem or pathway that their identifiers have in BiGG, VMH, KEGG or MetaCyc, so a group may be only a fragment of its pathway.

reaction | equation | compartment | EC | gene rule | PMID
Oxoglutarate dehydrogenase (dihydrolipoamide S-succinyltransferase) | Coenzyme A + S Succinyldihydrolipoamide -> Succinyl-CoA + Dihydrolipoamide | cytosol | 2.3.1.61 | WP_092781565.1 | -
Succinyl-CoA synthetase (ADP-forming) | ATP + Coenzyme A + Succinate <-> ADP + Phosphate + Succinyl-CoA | cytosol | 6.2.1.5 | WP_092781559.1 and WP_092781562.1 | -
FRD | Flavin adenine dinucleotide reduced + Fumarate -> Flavin adenine dinucleotide oxidized + Succinate | cytosol | 1.3.5.1 | WP_092780865.1 and WP_092780868.1 and WP_092780871.1 and WP_092780874.1 | -
Fumarase | Fumarate + H2O <-> L-Malate | cytosol | 4.2.1.2 | WP_092785967.1 or WP_092786290.1 | -
Malate dehydrogenase | L-Malate + Nicotinamide adenine dinucleotide <-> H+ + Nicotinamide adenine dinucleotide - reduced + Oxaloacetate | cytosol | 1.1.1.37 | WP_092781556.1 | -
Citrate synthase | Acetyl-CoA + H2O + Oxaloacetate -> Citrate + Coenzyme A + H+ | cytosol | 2.3.3.3 | WP_092783554.1 | -
ATP-Citrate lyase | ATP + Citrate + Coenzyme A -> Acetyl-CoA + ADP + Oxaloacetate + Phosphate | cytosol | 4.1.3.6 | WP_092786105.1 and WP_092786107.1 | -
Aconitase | Citrate <-> Isocitrate | cytosol | 4.2.1.3 | WP_092786414.1 | -
Aconitase (half-reaction B, Isocitrate hydro-lyase) | Cis-Aconitate + H2O <-> Isocitrate | cytosol | 4.2.1.3 | WP_092786414.1 | -
Isocitrate dehydrogenase (NADP) | Isocitrate + Nicotinamide adenine dinucleotide phosphate <-> 2-Oxoglutarate + CO2 + Nicotinamide adenine dinucleotide phosphate - reduced | cytosol | 1.1.1.42 | WP_092784642.1 | -
2 oxoglutarate decarboxylase | 2-Oxoglutarate + H+ -> CO2 + Succinic semialdehyde | cytosol | 4.1.1.71 | WP_092784630.1 | -
Aconitase (half-reaction A, Citrate hydro-lyase) | Citrate <-> Cis-Aconitate + H2O | cytosol | 4.2.1.3 | WP_092786414.1 | -

Genes: WP_092786105.1, WP_092786107.1, WP_092786414.1, WP_092781565.1, WP_092783554.1, WP_092780865.1, WP_092780868.1, WP_092780871.1, WP_092780874.1, WP_092785967.1, WP_092786290.1, WP_092784642.1, WP_092781556.1, WP_092784630.1, WP_092781559.1, WP_092781562.1